A KEGG organism pathway
Organism: Paenibacillus tritici (Prokaryotes > Bacteria > Bacilli > Paenibacillus)
Genes are placed on KEGG's reference pathway by orthology. The organism may not use every step.

[Reaction sequence 1]
Step 1: Acetyl-[acyl-carrier protein] + Malonyl-[acyl-carrier protein] => Acetoacetyl-[acp]. Acetyl-[acyl-carrier protein] + Malonyl-[acyl-carrier protein] <=> Acetoacetyl-[acp] + CO2 + Acyl-carrier protein (R04355, EC 2.3.1.179). Catalysed by 3-oxoacyl-[acyl-carrier-protein] synthase II: KDC22_04955, KDC22_05730, fabF (KDC22_14770), fabF (KDC22_15270).
Step 2: Acetoacetyl-[acp] <=> (3R)-3-Hydroxybutanoyl-[acyl-carrier protein]. (3R)-3-Hydroxybutanoyl-[acyl-carrier protein] + NADP+ <=> Acetoacetyl-[acp] + NADPH + H+ (R04533, EC 1.1.1.100). Catalysed by 3-oxoacyl-[acyl-carrier protein] reductase: KDC22_04960, fabG (KDC22_15260), fabG (KDC22_19200), KDC22_21265, KDC22_30935.
Step 3: (3R)-3-Hydroxybutanoyl-[acyl-carrier protein] <=> But-2-enoyl-[acyl-carrier protein]. (3R)-3-Hydroxybutanoyl-[acyl-carrier protein] <=> But-2-enoyl-[acyl-carrier protein] + H2O (R04428, EC 4.2.1.59). Catalysed by 3-hydroxyacyl-[acyl-carrier-protein] dehydratase: fabZ (KDC22_04965), fabZ (KDC22_22315), fabZ (KDC22_30645).
Step 4: But-2-enoyl-[acyl-carrier protein] <=> Butyryl-[acp]. Butyryl-[acp] + NAD+ <=> But-2-enoyl-[acyl-carrier protein] + NADH + H+ (R04429, EC 1.3.1.9). Catalysed by enoyl-[acyl-carrier protein] reductase / trans-2-enoyl-CoA reductase (NAD+): KDC22_14750, KDC22_25860; enoyl-[acyl-carrier protein] reductase II: KDC22_23250.
Step 5: Butyryl-[acp] + Malonyl-[acyl-carrier protein] => 3-Oxohexanoyl-[acp]. Butyryl-[acp] + Malonyl-[acyl-carrier protein] <=> 3-Oxohexanoyl-[acp] + CO2 + Acyl-carrier protein (R04952, EC 2.3.1.179). Catalysed by 3-oxoacyl-[acyl-carrier-protein] synthase II: KDC22_04955, KDC22_05730, fabF.
Step 6: 3-Oxohexanoyl-[acp] <=> (3R)-3-Hydroxyhexanoyl-[acyl-carrier protein]. (3R)-3-Hydroxyhexanoyl-[acyl-carrier protein] + NADP+ <=> 3-Oxohexanoyl-[acp] + NADPH + H+ (R04953, EC 1.1.1.100). Catalysed by 3-oxoacyl-[acyl-carrier protein] reductase: KDC22_04960, fabG, KDC22_21265, KDC22_30935.
Step 7: (3R)-3-Hydroxyhexanoyl-[acyl-carrier protein] <=> trans-Hex-2-enoyl-[acp]. (3R)-3-Hydroxyhexanoyl-[acyl-carrier protein] <=> trans-Hex-2-enoyl-[acp] + H2O (R04954, EC 4.2.1.59). Catalysed by 3-hydroxyacyl-[acyl-carrier-protein] dehydratase: fabZ.
Step 8: trans-Hex-2-enoyl-[acp] <=> Hexanoyl-[acp]. Hexanoyl-[acp] + NAD+ <=> trans-Hex-2-enoyl-[acp] + NADH + H+ (R04955, EC 1.3.1.9). Catalysed by enoyl-[acyl-carrier protein] reductase / trans-2-enoyl-CoA reductase (NAD+): KDC22_14750, KDC22_25860; enoyl-[acyl-carrier protein] reductase II: KDC22_23250.
Step 9: Hexanoyl-[acp] + Malonyl-[acyl-carrier protein] => 3-Oxooctanoyl-[acp]. Hexanoyl-[acp] + Malonyl-[acyl-carrier protein] <=> 3-Oxooctanoyl-[acp] + CO2 + Acyl-carrier protein (R04957, EC 2.3.1.179). Catalysed by 3-oxoacyl-[acyl-carrier-protein] synthase II: KDC22_04955, KDC22_05730, fabF.
Step 10: 3-Oxooctanoyl-[acp] <=> (3R)-3-Hydroxyoctanoyl-[acyl-carrier protein]. (3R)-3-Hydroxyoctanoyl-[acyl-carrier protein] + NADP+ <=> 3-Oxooctanoyl-[acp] + NADPH + H+ (R04536, EC 1.1.1.100). Catalysed by 3-oxoacyl-[acyl-carrier protein] reductase: KDC22_04960, fabG, KDC22_21265, KDC22_30935.
Step 11: (3R)-3-Hydroxyoctanoyl-[acyl-carrier protein] <=> trans-Oct-2-enoyl-[acp]. (3R)-3-Hydroxyoctanoyl-[acyl-carrier protein] <=> trans-Oct-2-enoyl-[acp] + H2O (R04537, EC 4.2.1.59). Catalysed by 3-hydroxyacyl-[acyl-carrier-protein] dehydratase: fabZ.
Step 12: trans-Oct-2-enoyl-[acp] <=> Octanoyl-[acp]. Octanoyl-[acp] + NAD+ <=> trans-Oct-2-enoyl-[acp] + NADH + H+ (R04958, EC 1.3.1.9). Catalysed by enoyl-[acyl-carrier protein] reductase / trans-2-enoyl-CoA reductase (NAD+): KDC22_14750, KDC22_25860; enoyl-[acyl-carrier protein] reductase II: KDC22_23250.
Step 13: Octanoyl-[acp] + Malonyl-[acyl-carrier protein] => 3-Oxodecanoyl-[acp]. Octanoyl-[acp] + Malonyl-[acyl-carrier protein] <=> 3-Oxodecanoyl-[acp] + CO2 + Acyl-carrier protein (R04960, EC 2.3.1.179). Catalysed by 3-oxoacyl-[acyl-carrier-protein] synthase II: KDC22_04955, KDC22_05730, fabF.
Step 14: 3-Oxodecanoyl-[acp] <=> (3R)-3-Hydroxydecanoyl-[acyl-carrier protein]. (3R)-3-Hydroxydecanoyl-[acyl-carrier protein] + NADP+ <=> 3-Oxodecanoyl-[acp] + NADPH (R04534, EC 1.1.1.100). Catalysed by 3-oxoacyl-[acyl-carrier protein] reductase: KDC22_04960, fabG, KDC22_21265, KDC22_30935.
Step 15: (3R)-3-Hydroxydecanoyl-[acyl-carrier protein] <=> trans-Dec-2-enoyl-[acp]. (3R)-3-Hydroxydecanoyl-[acyl-carrier protein] <=> trans-Dec-2-enoyl-[acp] + H2O (R04535, EC 4.2.1.59). Catalysed by 3-hydroxyacyl-[acyl-carrier-protein] dehydratase: fabZ.
Step 16: trans-Dec-2-enoyl-[acp] <=> Decanoyl-[acp]. Decanoyl-[acp] + NAD+ <=> trans-Dec-2-enoyl-[acp] + NADH + H+ (R04961, EC 1.3.1.9). Catalysed by enoyl-[acyl-carrier protein] reductase / trans-2-enoyl-CoA reductase (NAD+): KDC22_14750, KDC22_25860; enoyl-[acyl-carrier protein] reductase II: KDC22_23250.
Step 17: Decanoyl-[acp] + Malonyl-[acyl-carrier protein] => 3-Oxododecanoyl-[acp]. Decanoyl-[acp] + Malonyl-[acyl-carrier protein] <=> 3-Oxododecanoyl-[acp] + CO2 + Acyl-carrier protein (R04963, EC 2.3.1.179). Catalysed by 3-oxoacyl-[acyl-carrier-protein] synthase II: KDC22_04955, KDC22_05730, fabF.
Step 18: 3-Oxododecanoyl-[acp] <=> (3R)-3-Hydroxydodecanoyl-[acyl-carrier protein]. (3R)-3-Hydroxydodecanoyl-[acyl-carrier protein] + NADP+ <=> 3-Oxododecanoyl-[acp] + NADPH + H+ (R04964, EC 1.1.1.100). Catalysed by 3-oxoacyl-[acyl-carrier protein] reductase: KDC22_04960, fabG, KDC22_21265, KDC22_30935.
Step 19: (3R)-3-Hydroxydodecanoyl-[acyl-carrier protein] <=> trans-Dodec-2-enoyl-[acp]. (3R)-3-Hydroxydodecanoyl-[acyl-carrier protein] <=> trans-Dodec-2-enoyl-[acp] + H2O (R04965, EC 4.2.1.59). Catalysed by 3-hydroxyacyl-[acyl-carrier-protein] dehydratase: fabZ.
Step 20: trans-Dodec-2-enoyl-[acp] <=> Dodecanoyl-[acyl-carrier protein]. Dodecanoyl-[acyl-carrier protein] + NAD+ <=> trans-Dodec-2-enoyl-[acp] + NADH + H+ (R04724, EC 1.3.1.9). Catalysed by enoyl-[acyl-carrier protein] reductase / trans-2-enoyl-CoA reductase (NAD+): KDC22_14750, KDC22_25860; enoyl-[acyl-carrier protein] reductase II: KDC22_23250.
Step 21: Dodecanoyl-[acyl-carrier protein] + Malonyl-[acyl-carrier protein] => 3-Oxotetradecanoyl-[acp]. Dodecanoyl-[acyl-carrier protein] + Malonyl-[acyl-carrier protein] <=> 3-Oxotetradecanoyl-[acp] + CO2 + Acyl-carrier protein (R04726, EC 2.3.1.179). Catalysed by 3-oxoacyl-[acyl-carrier-protein] synthase II: KDC22_04955, KDC22_05730, fabF.
Step 22: 3-Oxotetradecanoyl-[acp] <=> (3R)-3-Hydroxytetradecanoyl-[acyl-carrier protein]. (3R)-3-Hydroxytetradecanoyl-[acyl-carrier protein] + NADP+ <=> 3-Oxotetradecanoyl-[acp] + NADPH + H+ (R04566, EC 1.1.1.100). Catalysed by 3-oxoacyl-[acyl-carrier protein] reductase: KDC22_04960, fabG, KDC22_21265, KDC22_30935.
Step 23: (3R)-3-Hydroxytetradecanoyl-[acyl-carrier protein] <=> trans-Tetradec-2-enoyl-[acp]. (3R)-3-Hydroxytetradecanoyl-[acyl-carrier protein] <=> trans-Tetradec-2-enoyl-[acp] + H2O (R04568, EC 4.2.1.59). Catalysed by 3-hydroxyacyl-[acyl-carrier-protein] dehydratase: fabZ.
Step 24: trans-Tetradec-2-enoyl-[acp] <=> Tetradecanoyl-[acp]. Tetradecanoyl-[acp] + NAD+ <=> trans-Tetradec-2-enoyl-[acp] + NADH + H+ (R04966, EC 1.3.1.9). Catalysed by enoyl-[acyl-carrier protein] reductase / trans-2-enoyl-CoA reductase (NAD+): KDC22_14750, KDC22_25860; enoyl-[acyl-carrier protein] reductase II: KDC22_23250.
Step 25: Tetradecanoyl-[acp] + Malonyl-[acyl-carrier protein] => 3-Oxohexadecanoyl-[acp]. Tetradecanoyl-[acp] + Malonyl-[acyl-carrier protein] <=> 3-Oxohexadecanoyl-[acp] + CO2 + Acyl-carrier protein (R04968, EC 2.3.1.179). Catalysed by 3-oxoacyl-[acyl-carrier-protein] synthase II: KDC22_04955, KDC22_05730, fabF.
Step 26: 3-Oxohexadecanoyl-[acp] <=> (3R)-3-Hydroxypalmitoyl-[acyl-carrier protein]. (3R)-3-Hydroxypalmitoyl-[acyl-carrier protein] + NADP+ <=> 3-Oxohexadecanoyl-[acp] + NADPH + H+ (R04543, EC 1.1.1.100). Catalysed by 3-oxoacyl-[acyl-carrier protein] reductase: KDC22_04960, fabG, KDC22_21265, KDC22_30935.
Step 27: (3R)-3-Hydroxypalmitoyl-[acyl-carrier protein] <=> trans-Hexadec-2-enoyl-[acp]. (3R)-3-Hydroxypalmitoyl-[acyl-carrier protein] <=> trans-Hexadec-2-enoyl-[acp] + H2O (R04544, EC 4.2.1.59). Catalysed by 3-hydroxyacyl-[acyl-carrier-protein] dehydratase: fabZ.
Step 28: trans-Hexadec-2-enoyl-[acp] <=> Hexadecanoyl-[acp]. Hexadecanoyl-[acp] + NAD+ <=> trans-Hexadec-2-enoyl-[acp] + NADH + H+ (R04969, EC 1.3.1.9). Catalysed by enoyl-[acyl-carrier protein] reductase / trans-2-enoyl-CoA reductase (NAD+): KDC22_14750, KDC22_25860; enoyl-[acyl-carrier protein] reductase II: KDC22_23250.

[Reaction sequence 2 (genes listed for only part of it)]
Step 1: Acetyl-CoA <=> Malonyl-CoA. ATP + Acetyl-CoA + HCO3- <=> ADP + Orthophosphate + Malonyl-CoA (R00742, EC 6.4.1.2). Catalysed by acetyl-CoA carboxylase, biotin carboxylase subunit: accC (KDC22_21705); acetyl-CoA carboxylase carboxyl transferase subunit alpha: KDC22_09975; acetyl-CoA carboxylase carboxyl transferase subunit beta: KDC22_09970; acetyl-CoA carboxylase biotin carboxyl carrier protein: accB (KDC22_21710).
Step 2: Malonyl-CoA => Malonyl-[acyl-carrier protein]. Malonyl-CoA + Acyl-carrier protein <=> CoA + Malonyl-[acyl-carrier protein] (R01626, EC 2.3.1.39). Catalysed by [acyl-carrier-protein] S-malonyltransferase: fabD (KDC22_15255), KDC22_17295.
Step 3: From the substrate of step 1: Acetyl-CoA => Acetyl-[acyl-carrier protein]. Reaction R01624. No gene is listed for this step.
Step 4: Acetyl-[acyl-carrier protein] + Malonyl-[acyl-carrier protein] => Acetoacetyl-[acp]. Reaction R04355 (KDC22_04955, KDC22_05730, fabF), as in step 1 of reaction sequence 1.
Alternative to steps 3-4: Acetyl-CoA + Malonyl-[acyl-carrier protein] => Acetoacetyl-[acp]. Acetyl-CoA + Malonyl-[acyl-carrier protein] <=> Acetoacetyl-[acp] + CoA + CO2 (R10707, EC 2.3.1.180). Catalysed by 3-oxoacyl-[acyl-carrier-protein] synthase III: KDC22_12815, KDC22_15250, KDC22_17475, KDC22_21100, KDC22_27880.

[Further reactions]
Hexadecanoic acid => Palmitoyl-CoA. ATP + Hexadecanoic acid + CoA <=> AMP + Palmitoyl-CoA + Diphosphate (R01280, EC 6.2.1.3). Catalysed by long-chain-fatty-acid---CoA ligase: KDC22_03460, KDC22_23970.
Acyl-[acyl-carrier protein] + Malonyl-[acyl-carrier protein] => 3-Oxoacyl-[acyl-carrier protein]. Acyl-[acyl-carrier protein] + Malonyl-[acyl-carrier protein] <=> 3-Oxoacyl-[acyl-carrier protein] + CO2 + Acyl-carrier protein (R02768, EC 2.3.1.179). Catalysed by 3-oxoacyl-[acyl-carrier-protein] synthase II: KDC22_04955, KDC22_05730, fabF.
3-Oxoacyl-[acyl-carrier protein] <=> (3R)-3-Hydroxyacyl-[acyl-carrier protein]. (3R)-3-Hydroxyacyl-[acyl-carrier protein] + NADP+ <=> 3-Oxoacyl-[acyl-carrier protein] + NADPH + H+ (R02767, EC 1.1.1.100). Catalysed by 3-oxoacyl-[acyl-carrier protein] reductase: KDC22_04960, fabG, KDC22_21265, KDC22_30935.
(3R)-3-Hydroxyacyl-[acyl-carrier protein] <=> trans-2,3-Dehydroacyl-[acyl-carrier protein]. (3R)-3-Hydroxyacyl-[acyl-carrier protein] <=> trans-2,3-Dehydroacyl-[acyl-carrier protein] + H2O (R10208, EC 4.2.1.59). Catalysed by 3-hydroxyacyl-[acyl-carrier-protein] dehydratase: fabZ.
trans-2,3-Dehydroacyl-[acyl-carrier protein] <=> Acyl-[acyl-carrier protein]. Acyl-[acyl-carrier protein] + NAD+ <=> trans-2,3-Dehydroacyl-[acyl-carrier protein] + NADH + H+ (R01403, EC 1.3.1.9). Catalysed by enoyl-[acyl-carrier protein] reductase / trans-2-enoyl-CoA reductase (NAD+): KDC22_14750, KDC22_25860; enoyl-[acyl-carrier protein] reductase II: KDC22_23250.
Hexadecanoyl-[acp] + Malonyl-[acyl-carrier protein] => 3-Oxostearoyl-[acp]. Hexadecanoyl-[acp] + Malonyl-[acyl-carrier protein] <=> 3-Oxostearoyl-[acp] + Acyl-carrier protein + CO2 (R07762, EC 2.3.1.179). Catalysed by 3-oxoacyl-[acyl-carrier-protein] synthase II: KDC22_04955, KDC22_05730, fabF.
3-Oxostearoyl-[acp] <=> (3R)-3-Hydroxyoctadecanoyl-[acyl-carrier protein]. 3-Oxostearoyl-[acp] + NADPH + H+ <=> (3R)-3-Hydroxyoctadecanoyl-[acyl-carrier protein] + NADP+ (R07763, EC 1.1.1.100). Catalysed by 3-oxoacyl-[acyl-carrier protein] reductase: KDC22_04960, fabG, KDC22_21265, KDC22_30935.
(3R)-3-Hydroxyoctadecanoyl-[acyl-carrier protein] <=> (2E)-Octadecenoyl-[acp]. (3R)-3-Hydroxyoctadecanoyl-[acyl-carrier protein] <=> (2E)-Octadecenoyl-[acp] + H2O (R07764, EC 2.3.1.-, 4.2.1.-). Catalysed by 3-hydroxyacyl-[acyl-carrier-protein] dehydratase: fabZ.
(2E)-Octadecenoyl-[acp] <=> Octadecanoyl-[acyl-carrier protein]. (2E)-Octadecenoyl-[acp] + NADH + H+ <=> Octadecanoyl-[acyl-carrier protein] + NAD+ (R07765, EC 1.3.1.9). Catalysed by enoyl-[acyl-carrier protein] reductase II: KDC22_23250.
Long-chain fatty acid => Long-chain acyl-CoA. ATP + Long-chain fatty acid + CoA <=> AMP + Diphosphate + Long-chain acyl-CoA (R00390, EC 6.2.1.3). Catalysed by long-chain-fatty-acid---CoA ligase: KDC22_03460, KDC22_23970.

[Other genes on the map]
KDC22_03455: hypothetical protein [K02078]
KDC22_04950: hypothetical protein [K02078]
KDC22_05735: hypothetical protein [K02078]
KDC22_10765: acyl carrier protein [K02078]
KDC22_11650: hypothetical protein [K02078]
KDC22_15265: acyl carrier protein [K02078]
KDC22_17355: hypothetical protein [K02078]
KDC22_17435: hypothetical protein [K02078]
KDC22_17605: hypothetical protein [K02078]

Name of this pathway: Fatty acid biosynthesis - Paenibacillus tritici
KEGG pathway ptri00061
Class: Metabolism > Lipid metabolism

[Modules complete in this genome]
beta-Oxidation, acyl-CoA synthesis (M00086)
Fatty acid biosynthesis, initiation (M00082)
Fatty acid biosynthesis, elongation (M00083)
